A KEGG organism pathway
Organism: Clostridium cellulovorans (Prokaryotes > Bacteria > Clostridia > Clostridium)
The steps and any description are KEGG's general ones. This genome's genes are matched to them by orthology.

[Genes]
- Clocel_3713: preprotein translocase, SecY subunit [K03076]
- Clocel_3747: preprotein translocase, SecE subunit [K03073]
- Clocel_0731: preprotein translocase, SecG subunit [K03075]
- Clocel_2075: protein-export membrane protein SecD [K03072]
- Clocel_2074: protein-export membrane protein SecF [K03074]
- Clocel_2079: preprotein translocase, YajC subunit [K03210]
- Clocel_4386: membrane protein insertase, YidC/Oxa1 family [K03217]
- Clocel_3035: preprotein translocase, SecA subunit [K03070; EC 7.4.2.8]
- Clocel_1902: signal recognition particle protein [K03106; EC 3.6.5.4]
- ffs (Clocel_R0012): SRP RNA; RNA component of signal recognition particle [K01983]
- Clocel_1900: signal recognition particle-docking protein FtsY [K03110]
- Clocel_1131: signal peptidase I [K03100; EC 3.4.21.89]
- Clocel_0622: signal peptidase I [K03100; EC 3.4.21.89]
- Clocel_0623: signal peptidase I [K03100; EC 3.4.21.89]
- Clocel_4075: lipoprotein signal peptidase [K03101; EC 3.4.23.36]

Name of this pathway: Protein export - Clostridium cellulovorans
KEGG pathway ccb03060
Class: Genetic Information Processing > Folding, sorting and degradation
